Organism: Calamus simplicifolius
Source: MapMan bin assignment (PLAZA 5.0)

Component LUG/LUH (17):
CALSI_Maker00008954, CALSI_Maker00011733, CALSI_Maker00011970, CALSI_Maker00017834, CALSI_Maker00017835, CALSI_Maker00018110, CALSI_Maker00021604, CALSI_Maker00021711, CALSI_Maker00023397, CALSI_Maker00025354, CALSI_Maker00031931, CALSI_Maker00038036, CALSI_Maker00038731, CALSI_Maker00040087, CALSI_Maker00041759, CALSI_Maker00041795, CALSI_Maker00050249

Adapter component SEU/SLK (7):
CALSI_Maker00001705, CALSI_Maker00033705, CALSI_Maker00036030, CALSI_Maker00037806, CALSI_Maker00038703, CALSI_Maker00040069, CALSI_Maker00048522

MapMan bin: RNA biosynthesis > transcriptional regulation > transcriptional repression > LEUNIG-SEUSS repressor complex
Identifier: 15.5.51.6
Parent bin: RNA biosynthesis > transcriptional regulation > transcriptional repression
Child terms with annotated genes: RNA biosynthesis > transcriptional regulation > transcriptional repression > LEUNIG-SEUSS repressor complex > component LUG/LUH (17); RNA biosynthesis > transcriptional regulation > transcriptional repression > LEUNIG-SEUSS repressor complex > adapter component SEU/SLK (7)
